Tetrahydrofolate biosynthesis I

Organism: Fragaria vesca
Source: Plant Reactome R-FVE-1119265; GO: tetrahydrofolate biosynthetic process (GO:0046654)

Inferred computationally, by protein orthology, from the curated rice pathway; names of forms and residue numbers follow that pathway's proteins.

Part of: Cofactor biosyntheses

Steps, following the curated links (steps without a link are placed after those that make their inputs):

Reaction 1: dihydroneopterin aldolase
dihydroneopterin -> glycolaldehyde + 6-hydroxymethyl-dihydropterin
Takes place in: cytosol
Catalyst: mrna18270.1-v1.0-hybrid, dihydroneopterin aldolase activity (EC 4.1.2.25)
Where:
  dihydroneopterin = 7,8-dihydroneopterin
Followed by: step 2

Reaction 2: 2-amino-4-hydroxy-6-hydroxymethyldihydropteridine pyrophosphokinase
6-hydroxymethyl-dihydropterin + ATP -> 2-amino-4-hydroxy-6-hydroxymethyl-7,8-dihydropteridine diphosphate + AMP
Takes place in: cytosol
Catalyst: 2-amino-4-hydroxy-6-hydroxymethyldihydropteridine diphosphokinase, 2-amino-4-hydroxy-6-hydroxymethyldihydropteridine diphosphokinase activity (EC 2.7.6.3)
Where:
  2-amino-4-hydroxy-6-hydroxymethyl-7,8-dihydropteridine diphosphate = (2-amino-4-hydroxy-7,8-dihydropteridin-6-yl)methyl trihydrogen diphosphate
  2-amino-4-hydroxy-6-hydroxymethyldihydropteridine diphosphokinase = any of mrna21701.1-v1.0-hybrid, Homologues of OsFBX395 - F-box domain containing protein (LOC_OS11G03680.1)
  Homologues of OsFBX395 - F-box domain containing protein (LOC_OS11G03680.1) = any of mrna31398.1-v1.0-hybrid, mrna29556.1-v1.0-hybrid, mrna18537.1-v1.0-hybrid, mrna18535.1-v1.0-hybrid, mrna04405.1-v1.0-hybrid, mrna30913.1-v1.0-hybrid, mrna06612.1-v1.0-hybrid, mrna18116.1-v1.0-hybrid, mrna01524.1-v1.0-hybrid, mrna24278.1-v1.0-hybrid, mrna18158.1-v1.0-hybrid, mrna15928.1-v1.0-hybrid, mrna03300.1-v1.0-hybrid, mrna31386.1-v1.0-hybrid, mrna29018.1-v1.0-hybrid, mrna01459.1-v1.0-hybrid, mrna04952.1-v1.0-hybrid, mrna05307.1-v1.0-hybrid, mrna22693.1-v1.0-hybrid, mrna18530.1-v1.0-hybrid, mrna24735.1-v1.0-hybrid, mrna12794.1-v1.0-hybrid, mrna12594.1-v1.0-hybrid, mrna04484.1-v1.0-hybrid, mrna18162.1-v1.0-hybrid, mrna31387.1-v1.0-hybrid, mrna22201.1-v1.0-hybrid, mrna08722.1-v1.0-hybrid, mrna07804.1-v1.0-hybrid, mrna22196.1-v1.0-hybrid, mrna21335.1-v1.0-hybrid, mrna12535.1-v1.0-hybrid, mrna22199.1-v1.0-hybrid, mrna06423.1-v1.0-hybrid, mrna05740.1-v1.0-hybrid, mrna29557.1-v1.0-hybrid, mrna05744.1-v1.0-hybrid, mrna10599.1-v1.0-hybrid, mrna24280.1-v1.0-hybrid, mrna31524.1-v1.0-hybrid, mrna01504.1-v1.0-hybrid, mrna10433.1-v1.0-hybrid, mrna31914.1-v1.0-hybrid, mrna08725.1-v1.0-hybrid, mrna32334.1-v1.0-hybrid, mrna03302.1-v1.0-hybrid, mrna05578.1-v1.0-hybrid, mrna19760.1-v1.0-hybrid, mrna27211.1-v1.0-hybrid, mrna18164.1-v1.0-hybrid, mrna29553.1-v1.0-hybrid, mrna27299.1-v1.0-hybrid, mrna13573.1-v1.0-hybrid, mrna04166.1-v1.0-hybrid, mrna12795.1-v1.0-hybrid, mrna02246.1-v1.0-hybrid, mrna01639.1-v1.0-hybrid, mrna24301.1-v1.0-hybrid, mrna31397.1-v1.0-hybrid, mrna28159.1-v1.0-hybrid, mrna18165.1-v1.0-hybrid, mrna21337.1-v1.0-hybrid, mrna31388.1-v1.0-hybrid, mrna10431.1-v1.0-hybrid, mrna01506.1-v1.0-hybrid, mrna31393.1-v1.0-hybrid, mrna29548.1-v1.0-hybrid, mrna14972.1-v1.0-hybrid, mrna29552.1-v1.0-hybrid, mrna10011.1-v1.0-hybrid, mrna04995.1-v1.0-hybrid, mrna28084.1-v1.0-hybrid, mrna29555.1-v1.0-hybrid, mrna05654.1-v1.0-hybrid, mrna06569.1-v1.0-hybrid, mrna02060.1-v1.0-hybrid, mrna27067.1-v1.0-hybrid, mrna29550.1-v1.0-hybrid, mrna31062.1-v1.0-hybrid, mrna05742.1-v1.0-hybrid, mrna01450.1-v1.0-hybrid, mrna00651.1-v1.0-hybrid, mrna02529.1-v1.0-hybrid, mrna28083.1-v1.0-hybrid, mrna01514.1-v1.0-hybrid, mrna28155.1-v1.0-hybrid, mrna13876.1-v1.0-hybrid, mrna10620.1-v1.0-hybrid, mrna12701.1-v1.0-hybrid, mrna18338.1-v1.0-hybrid, mrna05657.1-v1.0-hybrid, mrna01170.1-v1.0-hybrid, mrna10121.1-v1.0-hybrid, mrna13886.1-v1.0-hybrid, mrna24259.1-v1.0-hybrid, mrna25552.1-v1.0-hybrid, mrna31316.1-v1.0-hybrid, mrna07340.1-v1.0-hybrid, mrna10095.1-v1.0-hybrid, mrna24284.1-v1.0-hybrid, mrna31384.1-v1.0-hybrid, mrna31402.1-v1.0-hybrid, mrna06471.1-v1.0-hybrid, mrna05741.1-v1.0-hybrid, mrna08723.1-v1.0-hybrid, mrna22194.1-v1.0-hybrid, mrna29649.1-v1.0-hybrid, mrna18161.1-v1.0-hybrid, mrna18163.1-v1.0-hybrid, mrna23023.1-v1.0-hybrid, mrna10106.1-v1.0-hybrid, mrna06342.1-v1.0-hybrid, mrna10144.1-v1.0-hybrid, mrna05663.1-v1.0-hybrid, mrna05001.1-v1.0-hybrid, mrna05576.1-v1.0-hybrid, mrna16507.1-v1.0-hybrid, mrna18126.1-v1.0-hybrid, mrna01525.1-v1.0-hybrid, mrna09750.1-v1.0-hybrid, mrna08724.1-v1.0-hybrid, mrna17271.1-v1.0-hybrid, mrna06054.1-v1.0-hybrid, mrna13615.1-v1.0-hybrid, mrna31391.1-v1.0-hybrid, mrna22724.1-v1.0-hybrid, mrna20996.1-v1.0-hybrid, mrna01526.1-v1.0-hybrid, mrna18127.1-v1.0-hybrid, mrna15312.1-v1.0-hybrid, mrna22195.1-v1.0-hybrid, mrna05000.1-v1.0-hybrid, mrna15038.1-v1.0-hybrid, mrna05621.1-v1.0-hybrid, mrna16893.1-v1.0-hybrid, mrna18531.1-v1.0-hybrid, mrna21291.1-v1.0-hybrid, mrna22101.1-v1.0-hybrid, mrna22680.1-v1.0-hybrid, mrna07749.1-v1.0-hybrid, mrna31539.1-v1.0-hybrid, mrna05622.1-v1.0-hybrid, mrna04844.1-v1.0-hybrid, mrna24298.1-v1.0-hybrid, mrna13975.1-v1.0-hybrid, mrna30905.1-v1.0-hybrid, mrna09019.1-v1.0-hybrid, mrna31401.1-v1.0-hybrid, mrna24176.1-v1.0-hybrid, mrna17947.1-v1.0-hybrid, mrna07826.1-v1.0-hybrid, mrna21029.1-v1.0-hybrid, mrna00225.1-v1.0-hybrid, mrna28249.1-v1.0-hybrid, mrna18533.1-v1.0-hybrid, mrna16223.1-v1.0-hybrid, mrna10107.1-v1.0-hybrid, mrna22203.1-v1.0-hybrid, mrna31383.1-v1.0-hybrid, mrna06688.1-v1.0-hybrid, mrna13278.1-v1.0-hybrid, mrna08297.1-v1.0-hybrid, mrna00633.1-v1.0-hybrid, mrna06687.1-v1.0-hybrid, mrna02064.1-v1.0-hybrid, mrna20823.1-v1.0-hybrid, mrna01523.1-v1.0-hybrid, mrna16012.1-v1.0-hybrid, mrna18160.1-v1.0-hybrid, mrna31385.1-v1.0-hybrid, mrna19752.1-v1.0-hybrid, mrna21791.1-v1.0-hybrid, mrna01508.1-v1.0-hybrid, mrna26892.1-v1.0-hybrid, mrna24786.1-v1.0-hybrid, mrna04336.1-v1.0-hybrid, mrna04344.1-v1.0-hybrid, mrna28156.1-v1.0-hybrid, mrna10119.1-v1.0-hybrid, mrna00657.1-v1.0-hybrid, mrna22691.1-v1.0-hybrid, mrna00224.1-v1.0-hybrid, mrna20824.1-v1.0-hybrid, mrna20516.1-v1.0-hybrid, mrna04340.1-v1.0-hybrid
Followed by: step 3

Reaction 3: Dihydropteroate synthase
ABENZ + 2-amino-4-hydroxy-6-hydroxymethyl-7,8-dihydropteridine diphosphate -> 7,8-dihydropteroate + PPi
Takes place in: cytosol
Catalyst: dihydropteroate synthase, dihydropteroate synthase activity (EC 2.5.1.15)
Where:
  ABENZ = 4-aminobenzoic acid
  7,8-dihydropteroate = 7,8-dihydropteroic acid
  dihydropteroate synthase = any of mrna21701.1-v1.0-hybrid, mrna03621.1-v1.0-hybrid

Reaction 4: dihydrofolate reductase
DHF + NADPH + H+ -> NADP+ + THF
Takes place in: cytosol
Catalyst: mrna21812.1-v1.0-hybrid, dihydrofolate reductase activity (EC 1.5.1.3)
Where:
  DHF = dihydrofolate(2-)
  THF = (6S)-5,6,7,8-tetrahydrofolate(2-)
Leads on, in another pathway, to: folylpolyglutamate synthetase (in Folate polyglutamylation I); tetrahydrofolate synthase (in Tetrahydrofolate biosynthesis II); Glycine hydroxymethyltransferase (in Glycine biosynthesis I); Glycine hydroxymethyltransferase II (in Folate polyglutamylation I)

Reaction 5: phosphoribosylglycinamide formyltransferase
10-formyl-THF + PRGA -> N-Formyl-GAR + THF
Takes place in: cytosol
Catalyst: mrna13505.1-v1.0-hybrid, phosphoribosylglycinamide formyltransferase activity (EC 2.1.2.2)
Where:
  10-formyl-THF = 10-formyltetrahydrofolate(2-)
  PRGA = N(1)-(5-phospho-beta-D-ribosyl)glycinamide(1-)
  N-Formyl-GAR = N(2)-formyl-N(1)-(5-phospho-beta-D-ribosyl)glycinamide(2-)

Participating genes (190): mrna00224.1-v1.0-hybrid, mrna00225.1-v1.0-hybrid, mrna00633.1-v1.0-hybrid, mrna00651.1-v1.0-hybrid, mrna00657.1-v1.0-hybrid, mrna01170.1-v1.0-hybrid, mrna01450.1-v1.0-hybrid, mrna01459.1-v1.0-hybrid, mrna01504.1-v1.0-hybrid, mrna01506.1-v1.0-hybrid, mrna01508.1-v1.0-hybrid, mrna01514.1-v1.0-hybrid, mrna01523.1-v1.0-hybrid, mrna01524.1-v1.0-hybrid, mrna01525.1-v1.0-hybrid, mrna01526.1-v1.0-hybrid, mrna01639.1-v1.0-hybrid, mrna02060.1-v1.0-hybrid, mrna02064.1-v1.0-hybrid, mrna02246.1-v1.0-hybrid, mrna02529.1-v1.0-hybrid, mrna03300.1-v1.0-hybrid, mrna03302.1-v1.0-hybrid, mrna03621.1-v1.0-hybrid, mrna04166.1-v1.0-hybrid, mrna04336.1-v1.0-hybrid, mrna04340.1-v1.0-hybrid, mrna04344.1-v1.0-hybrid, mrna04405.1-v1.0-hybrid, mrna04484.1-v1.0-hybrid, mrna04844.1-v1.0-hybrid, mrna04952.1-v1.0-hybrid, mrna04995.1-v1.0-hybrid, mrna05000.1-v1.0-hybrid, mrna05001.1-v1.0-hybrid, mrna05307.1-v1.0-hybrid, mrna05576.1-v1.0-hybrid, mrna05578.1-v1.0-hybrid, mrna05621.1-v1.0-hybrid, mrna05622.1-v1.0-hybrid, mrna05654.1-v1.0-hybrid, mrna05657.1-v1.0-hybrid, mrna05663.1-v1.0-hybrid, mrna05740.1-v1.0-hybrid, mrna05741.1-v1.0-hybrid, mrna05742.1-v1.0-hybrid, mrna05744.1-v1.0-hybrid, mrna06054.1-v1.0-hybrid, mrna06342.1-v1.0-hybrid, mrna06423.1-v1.0-hybrid, mrna06471.1-v1.0-hybrid, mrna06569.1-v1.0-hybrid, mrna06612.1-v1.0-hybrid, mrna06687.1-v1.0-hybrid, mrna06688.1-v1.0-hybrid, mrna07340.1-v1.0-hybrid, mrna07749.1-v1.0-hybrid, mrna07804.1-v1.0-hybrid, mrna07826.1-v1.0-hybrid, mrna08297.1-v1.0-hybrid, mrna08722.1-v1.0-hybrid, mrna08723.1-v1.0-hybrid, mrna08724.1-v1.0-hybrid, mrna08725.1-v1.0-hybrid, mrna09019.1-v1.0-hybrid, mrna09750.1-v1.0-hybrid, mrna10011.1-v1.0-hybrid, mrna10095.1-v1.0-hybrid, mrna10106.1-v1.0-hybrid, mrna10107.1-v1.0-hybrid, mrna10119.1-v1.0-hybrid, mrna10121.1-v1.0-hybrid, mrna10144.1-v1.0-hybrid, mrna10431.1-v1.0-hybrid, mrna10433.1-v1.0-hybrid, mrna10599.1-v1.0-hybrid, mrna10620.1-v1.0-hybrid, mrna12535.1-v1.0-hybrid, mrna12594.1-v1.0-hybrid, mrna12701.1-v1.0-hybrid, mrna12794.1-v1.0-hybrid, mrna12795.1-v1.0-hybrid, mrna13278.1-v1.0-hybrid, mrna13505.1-v1.0-hybrid, mrna13573.1-v1.0-hybrid, mrna13615.1-v1.0-hybrid, mrna13876.1-v1.0-hybrid, mrna13886.1-v1.0-hybrid, mrna13975.1-v1.0-hybrid, mrna14972.1-v1.0-hybrid, mrna15038.1-v1.0-hybrid, mrna15312.1-v1.0-hybrid, mrna15928.1-v1.0-hybrid, mrna16012.1-v1.0-hybrid, mrna16223.1-v1.0-hybrid, mrna16507.1-v1.0-hybrid, mrna16893.1-v1.0-hybrid, mrna17271.1-v1.0-hybrid, mrna17947.1-v1.0-hybrid, mrna18116.1-v1.0-hybrid, mrna18126.1-v1.0-hybrid, mrna18127.1-v1.0-hybrid, mrna18158.1-v1.0-hybrid, mrna18160.1-v1.0-hybrid, mrna18161.1-v1.0-hybrid, mrna18162.1-v1.0-hybrid, mrna18163.1-v1.0-hybrid, mrna18164.1-v1.0-hybrid, mrna18165.1-v1.0-hybrid, mrna18270.1-v1.0-hybrid, mrna18338.1-v1.0-hybrid, mrna18530.1-v1.0-hybrid, mrna18531.1-v1.0-hybrid, mrna18533.1-v1.0-hybrid, mrna18535.1-v1.0-hybrid, mrna18537.1-v1.0-hybrid, mrna19752.1-v1.0-hybrid, mrna19760.1-v1.0-hybrid, mrna20516.1-v1.0-hybrid, mrna20823.1-v1.0-hybrid, mrna20824.1-v1.0-hybrid, mrna20996.1-v1.0-hybrid, mrna21029.1-v1.0-hybrid, mrna21291.1-v1.0-hybrid, mrna21335.1-v1.0-hybrid, mrna21337.1-v1.0-hybrid, mrna21701.1-v1.0-hybrid, mrna21791.1-v1.0-hybrid, mrna21812.1-v1.0-hybrid, mrna22101.1-v1.0-hybrid, mrna22194.1-v1.0-hybrid, mrna22195.1-v1.0-hybrid, mrna22196.1-v1.0-hybrid, mrna22199.1-v1.0-hybrid, mrna22201.1-v1.0-hybrid, mrna22203.1-v1.0-hybrid, mrna22680.1-v1.0-hybrid, mrna22691.1-v1.0-hybrid, mrna22693.1-v1.0-hybrid, mrna22724.1-v1.0-hybrid, mrna23023.1-v1.0-hybrid, mrna24176.1-v1.0-hybrid, mrna24259.1-v1.0-hybrid, mrna24278.1-v1.0-hybrid, mrna24280.1-v1.0-hybrid, mrna24284.1-v1.0-hybrid, mrna24298.1-v1.0-hybrid, mrna24301.1-v1.0-hybrid, mrna24735.1-v1.0-hybrid, mrna24786.1-v1.0-hybrid, mrna25552.1-v1.0-hybrid, mrna26892.1-v1.0-hybrid, mrna27067.1-v1.0-hybrid, mrna27211.1-v1.0-hybrid, mrna27299.1-v1.0-hybrid, mrna28083.1-v1.0-hybrid, mrna28084.1-v1.0-hybrid, mrna28155.1-v1.0-hybrid, mrna28156.1-v1.0-hybrid, mrna28159.1-v1.0-hybrid, mrna28249.1-v1.0-hybrid, mrna29018.1-v1.0-hybrid, mrna29548.1-v1.0-hybrid, mrna29550.1-v1.0-hybrid, mrna29552.1-v1.0-hybrid, mrna29553.1-v1.0-hybrid, mrna29555.1-v1.0-hybrid, mrna29556.1-v1.0-hybrid, mrna29557.1-v1.0-hybrid, mrna29649.1-v1.0-hybrid, mrna30905.1-v1.0-hybrid, mrna30913.1-v1.0-hybrid, mrna31062.1-v1.0-hybrid, mrna31316.1-v1.0-hybrid, mrna31383.1-v1.0-hybrid, mrna31384.1-v1.0-hybrid, mrna31385.1-v1.0-hybrid, mrna31386.1-v1.0-hybrid, mrna31387.1-v1.0-hybrid, mrna31388.1-v1.0-hybrid, mrna31391.1-v1.0-hybrid, mrna31393.1-v1.0-hybrid, mrna31397.1-v1.0-hybrid, mrna31398.1-v1.0-hybrid, mrna31401.1-v1.0-hybrid, mrna31402.1-v1.0-hybrid, mrna31524.1-v1.0-hybrid, mrna31539.1-v1.0-hybrid, mrna31914.1-v1.0-hybrid, mrna32334.1-v1.0-hybrid